nerol biosynthesis

Organism: Solanum lycopersicum
Source: TomatoCyc table of 20230103 (computationally predicted pathway/genome database)
The source copy stores no step order; order and directions below are inferred from shared metabolites.

Reactions in order:
1. prenyl diphosphate + 3-methylbut-3-en-1-yl diphosphate => neryl diphosphate + diphosphate (EC 2.5.1.28; DIMETHYLALLYLCISTRANSFERASE-RXN)
   enzyme: neryl diphosphate synthase, encoded by NPDS1, Solyc06g076920.3, Solyc08g005655.1, Solyc08g005673.1, Solyc08g005680.4
2. neryl diphosphate + H2O => nerol + diphosphate (EC 3.1.7.13; RXN-21729)
   no enzyme is linked to this step in the database

Genes (5): NPDS1, CPT7, Solyc08g005655, Solyc08g005673, CPT1

Identifier: PWY-8177
Pathway class: Aroma Compound Biosynthesis; Monoterpenoid Biosynthesis
Expected taxonomic range: Viridiplantae
